Organism: Mycoplasma mycoides sub capri GM12, genome GCF_000023685.1 (Mycoplasmota); 3 of 12 orthologous groups of one pathway present.

- RlmH, 23S rRNA pseudoU1915 N3-methylase RlmH (COG1576; EC 2.1.1.177): MMCAP2_RS01790 (WP_020862695.1, 155 aa)
  pseudouridine(1915) in 23S rRNA + S-adenosyl-L-methionine = N(3)-methylpseudouridine(1915) in 23S rRNA + S-adenosyl-L-homocysteine + H(+)
- RluA, 23S rRNA- or tRNA-specific pseudouridine synthase RluA (COG0564; EC 5.4.99.28;EC 5.4.99.29): MMCAP2_RS02565 (WP_020862809.1, 310 aa), MMCAP2_RS03425 (WP_020862916.1, 302 aa)
  uridine(32) in tRNA = pseudouridine(32) in tRNA; uridine(746) in 23S rRNA = pseudouridine(746) in 23S rRNA
- YhaM, 23S rRNA maturation 3'-5' exoribonuclease YhaM (COG3481): MMCAP2_RS02170 (WP_020862750.1, 326 aa)
Not found in this genome: RlmE (COG0293), RlmF (COG3129), RlmJ (COG2961), RlmK (COG1092), RlmL (COG0116), RlmM (COG2933), RlmN (COG0820), RlhA (COG0826), MrnC (COG1939)

Pathway or system: 23S rRNA modification.
